Oleispira_sp__MAG_03__testmultiplegenomes_RAST_fbamodel_SEED_model (TheMEMOLab/SalmonMicrobialGenomeAtlas_SMGA): D-Glutamine and D-glutamate metabolism
Organism: Oleispira sp.
3 reactions and 3 genes.
The model file names no subsystems; reactions are grouped by the subsystem or pathway that their identifiers have in BiGG, VMH, KEGG or MetaCyc, so a group may be only a fragment of its pathway.

reaction | equation | compartment | EC | gene rule | PMID
UDP-N-acetylmuramate:L-alanine ligase (ADP-forming) | ATP + L-Alanine + UDP-MurNAc -> ADP + Phosphate + H+ + UDP-N-acetylmuramoyl-L-alanine | cytosol_0 | 6.3.2.8 | Oleispira_sp._MAG_03__testmultiplegenomes.RAST.CDS.2400 | -
UDP-N-acetylmuramoyl-L-alanine:D-glutamate ligase(ADP-forming) | ATP + D-Glutamate + UDP-N-acetylmuramoyl-L-alanine -> ADP + Phosphate + H+ + UDP-N-acetylmuramoyl-L-alanyl-D-glutamate | cytosol_0 | 6.3.2.9 | Oleispira_sp._MAG_03__testmultiplegenomes.RAST.CDS.2403 | -
glutamate racemase | L-Glutamate <-> D-Glutamate | cytosol_0 | 5.1.1.3 | Oleispira_sp._MAG_03__testmultiplegenomes.RAST.CDS.1395 | -

Genes: Oleispira_sp._MAG_03__testmultiplegenomes.RAST.CDS.2400, Oleispira_sp._MAG_03__testmultiplegenomes.RAST.CDS.2403, Oleispira_sp._MAG_03__testmultiplegenomes.RAST.CDS.1395